Organism: Streptantibioticus cattleyicolor NRRL 8057 = DSM 46488. Proteins placed by automatic annotation (unreviewed entries).

Sub-pathway: pyridoxine 5'-phosphate from D-erythrose 4-phosphate
Step 3 of 5: phosphoserine transaminase (EC 2.6.1.52). Genes: serC (SCATT_23870, F8K0Q5)
  O-phospho-L-serine + 2-oxoglutarate = 3-phosphooxypyruvate + L-glutamate [RHEA:14329]
  4-(phosphooxy)-L-threonine + 2-oxoglutarate = (R)-3-hydroxy-2-oxo-4-phosphooxybutanoate + L-glutamate [RHEA:16573]

Pathway: pyridoxine 5'-phosphate biosynthesis (cofactor biosynthesis) in Streptantibioticus cattleyicolor NRRL 8057 = DSM 46488.
